Organism: Coraliomargarita akajimensis DSM 45221. Proteins placed by automatic annotation (unreviewed entries).

Sub-pathway: heme O from protoheme
Step 1 of 1: heme o synthase (EC 2.5.1.141). Genes: ctaB (Caka_0658, D5EPE6)
  heme b + (2E,6E)-farnesyl diphosphate + H2O = Fe(II)-heme o + diphosphate [RHEA:28070]

Pathway: heme O biosynthesis (porphyrin-containing compound metabolism) in Coraliomargarita akajimensis DSM 45221.
